Sec pathway in Sphingomonas taxi ATCC 55669

Genome GCF_000764535.1 (Alphaproteobacteria); 8 of 9 orthologous groups present.

- SecA, Preprotein translocase subunit SecA (COG0653): MC45_RS04660 (WP_038660136.1, 915 aa)
- SecB, Preprotein translocase subunit SecB (COG1952): MC45_RS01820 (WP_038658797.1, 169 aa)
- SecE, Preprotein translocase subunit SecE (COG0690): MC45_RS11895 (WP_017979500.1, 65 aa)
- SecG, Protein translocase subunit SecG (COG1314): MC45_RS04285 (WP_038659948.1, 115 aa)
- SecY, Preprotein translocase subunit SecY (COG0201): MC45_RS11755 (WP_038663362.1, 454 aa)
- Srp, Signal recognition particle GTPase Srp/Ffh (COG0541): MC45_RS06320 (WP_038660904.1, 506 aa)
- FtsY, Signal recognition particle GTPase FtsY (COG0552): MC45_RS06335 (WP_038660910.1, 312 aa)
- YidC, Membrane protein insertase Oxa1/YidC/SpoIIIJ (COG0706): MC45_RS01855 (WP_038658816.1, 567 aa)
Not found in this genome: Oxa1 (COG1422)
